Oxidative phosphorylation in Allopseudospirillum japonicum

Class: Energy metabolism. Proteins placed by automatic annotation (unreviewed entries).

Member: cytochrome-c oxidase (EC 7.1.1.9). Genes: SAMN05421831_11064 (A0A1H6TRQ7)
  4 Fe(II)-[cytochrome c] + O2 + 8 H(+)(in) = 4 Fe(III)-[cytochrome c] + 2 H2O + 4 H(+)(out) [RHEA:11436]
Other members. Genes: SAMN05421831_11062 (A0A1H6TFW9)
